# Cadherin signaling - Rhynchophorus ferrugineus (red palm weevil)
KEGG pathway rfg04519
Organism: Rhynchophorus ferrugineus (red palm weevil) (Eukaryotes > Animals > Insects > Coleoptera)
The steps and any description are KEGG's general ones. This genome's genes are matched to them by orthology.

Interactions and regulation (reference wiring, genes placed by orthology)
- Key: -> activation, -| inhibition, => induced expression, =| repressed expression, --- binding, -+- dissociation, ..> indirect effect, -/- lost interaction, ... state change.
- the complex of Abi + HSPC300 + Hem + Cyfip -> Arpc5 group (Arpc5, Arpc4, Arpc1, Arp3, Arp2, Arpc2, 143193473 [ARPC3])
- Arpc5 group -> 143193295 [ACTB_G1] group (143193295 [ACTB_G1], 143194020 [ACTB_G1], 143198225 [ACTB_G1], 143199063 [ACTB_G1])
- wg group (wg, Wnt6, Wnt2, Wnt10, 143201575 [WNT4], 143200960 [WNT5], 143192592 [WNT11]) -> the complex of arr + fz2 group (fz2, fz, 143189107 [FZD9_10], 143197553 [FZD4])
- the complex of arr + fz2 group -> dsh
- dsh -| the complex of sgg + Axn + 143192764 [APC]
- p120ctn -> Vav
- p120ctn -| Rho1/143197034 [RHOA]
- Vav -> 143201914 [CDC42]; Mtl group (Mtl, 143191142 [RAC1], 143202950 [RAC1], 143204117 [RAC1])
- Rho1/143197034 [RHOA] -> Rok
- Rok -> IKKbeta (indirect effect)
- IKKbeta -> cact (phosphorylation)
- cact -+- Rel
- arm -> arm (indirect effect)
- arm -+- alpha-Cat
- arm -> the complex of pan + nej
- alpha-Cat -| IKKbeta
- sgg -| arm (phosphorylation)
- Axn -> the complex of sgg + 143192764 [APC] + 143200131 [CSNK1A]
- p120ctn -> RhoGAPp190
- RhoGAPp190 -| Rho1/143197034 [RHOA]
- arm --- alpha-Cat
- alpha-Cat --- jub; 143193295 [ACTB_G1] group; cno/Vinc/Actn
- alpha-Cat -> Mer
- jub -> the complex of scalloped + yki (indirect effect)
- jub -| the complex of wts + mats
- the complex of wts + mats -| the complex of scalloped + yki (phosphorylation)
- cno/Vinc/Actn --- 143193295 [ACTB_G1] group
- Mer -> sav
- sav -> wts (phosphorylation)
- Tao -> lic (phosphorylation)
- lic -> 143197674 [P38] (phosphorylation)
- 143197674 [P38] -> Tao
- Egfr -> Ras64B/Ras85D/143200268 [MRAS] (indirect effect)
- Dsor1 -> rl (phosphorylation)
- the complex of Abi + HSPC300 + Hem + Cyfip -> Arpc5 group
- 143193295 [ACTB_G1] group -> Rdl/Lcch3/143204816 [GABRA] (indirect effect)
- Sur-8 -> Ras64B/Ras85D/143200268 [MRAS]
- Cad99C --- the complex of Tmhs/143201641 [LHFPL] + 143206815 [TMIE] + Tmc/143198805 [TMC]/143206053 [TMC] + Cib2
- Sans/143204978 [USH1C] --- Myo95E group (Myo95E, Myo61F, Myo31DF, ck, 143202518 [MYO7A])
- wg group -> the complex of arr + fz2 group
- the complex of arr + fz2 group -> arm (indirect effect)
- arm -> the complex of pan + nej
- ft --- 143189963 [AMOTL]; the complex of 143196227 [MPDZ] + sdt; Gug
- stan --- the complex of stan + Vang
- kug --- Gug; Abi group (Abi, Hem, Cyfip, HSPC300); ena
- Vang -> esn
- 143200960 [WNT5]/143192592 [WNT11] -> the complex of stan + fz2 group
- the complex of stan + fz2 group -> the complex of dsh + dgo
- the complex of dsh + dgo -> DAAM
- the complex of dsh + dgo -> Mtl group (indirect effect)
- DAAM -+- Rho1/143197034 [RHOA]
- Rho1/143197034 [RHOA] -> bsk (indirect effect)
- Mtl group -> bsk (indirect effect)

Genes
- 143201575: wingless-type MMTV integration site family, member 4 [K00408]
- 143200960: wingless-type MMTV integration site family, member 5 [K00444]
- Wnt6 (143202997): wingless-type MMTV integration site family, member 6 [K00445]
- Wnt2 (143200635): wingless-type MMTV integration site family, member 7 [K00572]
- Wnt10 (143202995): wingless-type MMTV integration site family, member 10 [K01357]
- 143192592: wingless-type MMTV integration site family, member 11 [K01384]
- 143192764: uncharacterized protein LOC143192764 isoform X1 [K02085]
- arm (143199789): catenin beta 1 [K02105]
- Axn (143206861): axin 1 [K02157]
- dsh (143193772): segment polarity protein dishevelled [K02353]
- 143197553: frizzled 4 [K02354]
- fz2 (143203709): frizzled 5/8 [K02375]
- fz (143202321): frizzled 1/7 [K02432]
- Rel (143189985): (RefSeq) nuclear factor NF-kappa-B family member relish isoform X1 [K02580]
- 143189107: frizzled 9/10 [K02842]
- arr (143204520): (RefSeq) low-density lipoprotein receptor-related protein 6 [K03068]
- sgg (143204804): (RefSeq) glycogen synthase kinase 3 beta homolog shaggy isoform X1 [K03083; EC 2.7.11.26]
- wg (143203204): wingless-type MMTV integration site family, member 1 [K03209]
- Egfr (143198519): epidermal growth factor receptor [K04361; EC 2.7.10.1]
- Cad96Ca (143190370): fibroblast growth factor receptor 1 [K04362; EC 2.7.10.1]
- Dsor1 (143197235): mitogen-activated protein kinase kinase 1 [K04368; EC 2.7.12.2]
- rl (143199952): (RefSeq) mitogen-activated protein kinase rl isoform X1 [K04371; EC 2.7.11.24]
- Mtl (143190634): ras-related C3 botulinum toxin substrate 1-like [K04392]
- 143191142: ras-like GTP-binding protein RhoL [K04392]
- 143202950: ras-like GTP-binding protein RhoL [K04392]
- 143204117: ras-related protein Rac1 [K04392]
- 143201914: cdc42 homolog [K04393]
- Tao (143193976): thousand and one amino acid protein kinase [K04429; EC 2.7.11.1]
- lic (143206631): mitogen-activated protein kinase kinase 3 [K04432; EC 2.7.12.2]
- bsk (143206908): mitogen-activated protein kinase 8/9/10 (c-Jun N-terminal kinase) [K04440; EC 2.7.11.24]
- 143197674: p38 MAP kinase [K04441; EC 2.7.11.24]
- pan (143198971): (RefSeq) transcription factor pangolin isoform X1 [K04491]
- nej (143204706): (RefSeq) CREB binding protein nejire isoform X1 [K04498; EC 2.3.1.48]
- Psn (143195371): presenilin 1 [K04505; EC 3.4.23.-]
- Vang (143193150): vang-like [K04510]
- esn (143196522): prickle [K04511]
- DAAM (143204545): dishevelled associated activator of morphogenesis [K04512]
- Rho1 (143195982): (RefSeq) ras-like GTP-binding protein Rho1 [K04513]
- 143197034: ras-related protein ced-10-like [K04513]
- Rok (143203018): (RefSeq) rho associated coiled-coil containing protein kinase isoform X1 [K04514; EC 2.7.11.39]
- stan (143199511): cadherin EGF LAG seven-pass G-type receptor 1 [K04600]
- cact (143191840): (RefSeq) NF-kappa-B inhibitor cactus [K04734]
- 143204816: gamma-aminobutyric acid receptor subunit alpha [K05175]
- Rdl (143204105): gamma-aminobutyric acid receptor subunit beta [K05181]
- Lcch3 (143205315): gamma-aminobutyric acid receptor subunit beta [K05181]
- Gug (143193959): (RefSeq) arginine-glutamic acid dipeptide repeats grunge isoform X1 [K05628]
- alpha-Cat (143197794): catenin alpha [K05691]
- 143193295: actin, cytoplasmic [K05692]
- 143194020: actin-5C [K05692]
- 143198225: actin, muscle [K05692]
- 143199063: actin, muscle-like [K05692]
- Actn (143205183): (RefSeq) alpha actinin isoform X1 [K05699]
- Vinc (143192837): vinculin [K05700]
- cno (143202961): afadin [K05702]
- Fak (143196489): focal adhesion kinase 1 [K05725; EC 2.7.10.2]
- Vav (143195705): guanine nucleotide exchange factor VAV [K05730]
- RhoGAPp190 (143202736): (RefSeq) rho GTPase-activating protein 190 [K05732]
- ena (143198734): enabled [K05746]
- Cyfip (143197133): cytoplasmic FMR1 interacting protein [K05749]
- Hem (143191342): NCK-associated protein 1 [K05750]
- Abi (143195911): abl interactor 2 [K05751]
- HSPC300 (143201118): chromosome 3 open reading frame 10 [K05752]
- Arpc5 (143202238): (RefSeq) actin-related protein 2/3 complex, subunit 5 [K05754]
- Arpc4 (143193269): (RefSeq) actin-related protein 2/3 complex, subunit 4 [K05755]
- 143193473: actin-related protein 2/3 complex subunit 3-like [K05756]
- Arpc1 (143199064): (RefSeq) actin-related protein 2/3 complex, subunit 1A [K05757]
- Arpc2 (143204536): (RefSeq) actin-related protein 2/3 complex, subunit 2 [K05758]
- sdt (143193392): MAGUK p55 subfamily member 5 [K06091]
- 143196227: multiple PDZ domain protein [K06095]
- 143189963: angiomotin like [K06104]
- pen-2 (143193871): presenilin enhancer 2 [K06170]
- Nct (143194354): nicastrin [K06171]
- aph-1 (143203108): gamma-secretase subunit APH-1 [K06172]
- 143192848: serine/threonine-protein phosphatase PP1-gamma catalytic subunit B [K06269; EC 3.1.3.16]
- Fkbp59 (143194447): FK506-binding protein 59-like [K06269; EC 3.1.3.16]
- 143194451: serine/threonine-protein phosphatase PP1-beta catalytic subunit [K06269; EC 3.1.3.16]
- 143205221: serine/threonine-protein phosphatase PP1-gamma catalytic subunit B-like [K06269; EC 3.1.3.16]
- 14-3-3epsilon (143192832): 14-3-3 protein epsilon [K06630]
- mats (143196603): MOB kinase activator 1 [K06685]
- IKKbeta (143192038): inhibitor of nuclear factor kappa-B kinase subunit beta [K07209; EC 2.7.11.10]
- Ras85D (143196584): ras-like protein 1 [K07827]
- Ras64B (143194918): Ras-related protein R-Ras2 [K07830]
- 143200268: Ras-related protein M-Ras [K07831]
- wts (143196634): serine/threonine-protein kinase LATS1/2 [K08791; EC 2.7.11.1]
- 143200131: casein kinase 1, alpha [K08957; EC 2.7.11.1]
- scalloped (143190323): (RefSeq) TEA domain transcription factor 1 homolog scalloped isoform X1 [K09448]
- Myo95E (143195595): (RefSeq) myosin 95E [K10356]
- Myo61F (143198167): (RefSeq) unconventional myosin 61F isoform X1 [K10356]
- Myo31DF (143203811): (RefSeq) unconventional myosin ID isoform X1 [K10356]
- 143202518: myosin-VIIa-like [K10359]
- ck (143202563): (RefSeq) unconventional myosin-VIIa ck isoform X1 [K10359]
- 14-3-3zeta (143197654): 14-3-3 protein beta/theta/zeta [K16197]
- Cad99C (143196555): (RefSeq) cadherin 99C isoform X1 [K16500]
- kug (143194731): protocadherin Fat 1/3 [K16506]
- ft (143191480): protocadherin Fat 4 [K16669]
- jub (143202369): (RefSeq) LIM domain-containing protein jub isoform X1 [K16682]
- Mer (143193134): merlin [K16684]
- sav (143195404): scaffold protein salvador [K16686]
- yki (143196940): transcriptional coactivator YAP1 [K16687]
- Arp2 (143204148): (RefSeq) actin-related protein 2 isoform X1 [K17260]
- Arp3 (143203820): (RefSeq) actin-related protein 3 [K18584]
- Sur-8 (143190627): leucine-rich repeat protein SHOC2 [K19613]
- dgo (143202284): (RefSeq) ankyrin repeat domain containing protein 6 diego isoform X1 [K21435]
- 143204978: uncharacterized protein LOC143204978 isoform X1 [K21877]
- Sans (143195736): (RefSeq) SAM_USH1G_HARP domain-containing protein Sans [K21878]
- Tmc (143198709): (RefSeq) transmembrane channel-like [K21988]
- 143198805: transmembrane channel-like protein 7 isoform X1 [K21988]
- 143206053: transmembrane channel-like protein 7 isoform X1 [K21988]
- p120ctn (143197260): catenin delta-2 [K23491]
- Cib2 (143196828): (RefSeq) calcium and integrin binding family member 2 isoform X1 [K23837]
- Tmhs (143196013): (RefSeq) tetraspan membrane protein in hair cell stereocilia [K23893]
- 143201641: LHFPL tetraspan subfamily member 2 protein [K23893]
- 143206815: transmembrane inner ear expressed protein [K23907]
